Pyridoxal 5'-phosphate salvage in Chlorocebus sabaeus

Class: Cofactor metabolism. Proteins placed by automatic annotation (unreviewed entries).

Sub-pathway: pyridoxal 5'-phosphate from pyridoxal
Step 1 of 1: pyridoxal kinase (EC 2.7.1.35). Genes: ENSCSAG00000007949.1 (A0A0D9R6H2)
  pyridoxal + ATP = pyridoxal 5'-phosphate + ADP + H(+) [RHEA:10224]
  pyridoxamine + ATP = pyridoxamine 5'-phosphate + ADP + H(+) [RHEA:25104]
  pyridoxine + ATP = pyridoxine 5'-phosphate + ADP + H(+) [RHEA:25108]

Sub-pathway: pyridoxal 5'-phosphate from pyridoxine 5'-phosphate
Step 1 of 1: pyridoxal 5'-phosphate synthase (EC 1.4.3.5). Genes: ENSCSAG00000002565.1 (A0A0D9S3P2)
  pyridoxine 5'-phosphate + O2 = pyridoxal 5'-phosphate + H2O2 [RHEA:15149]
  pyridoxamine 5'-phosphate + O2 + H2O = pyridoxal 5'-phosphate + H2O2 + NH4(+) [RHEA:15817]
